S-adenosyl-L-methionine biosynthesis in Psychromicrobium silvestre

Class: Amino-acid biosynthesis. Proteins placed by automatic annotation (unreviewed entries).

Sub-pathway: S-adenosyl-L-methionine from L-methionine
Step 1 of 1: methionine adenosyltransferase (EC 2.5.1.6). Genes: metK (FHU41_000571, A0A7Y9LRP2)
  L-methionine + ATP + H2O = S-adenosyl-L-methionine + phosphate + diphosphate [RHEA:21080]
